Organism: Hallella colorans. Proteins placed by automatic annotation (unreviewed entries).

Member: aldose 1-epimerase (EC 5.1.3.3). Genes: C7379_10251 (A0A2U0ULN9)
  alpha-D-glucose = beta-D-glucose [RHEA:10264]

Pathway: hexose metabolism (carbohydrate metabolism) in Hallella colorans.
